Adenine and Adenosine Salvage II (SMP0521236, PW549165)

Organism: [Bacteroides] pectinophilus ATCC 43243
Category: Metabolite Pathway / Metabolic
Propagated by homology from SMP0002083

Proteins:
Purine nucleoside phosphorylase deoD-type; Uncharacterized protein

Genes in the diagram:
BACPEC_01908, deoD, BACPEC_02720, BACPEC_00456

Compounds and other labels in the diagram:
Adenine; Adenosine; Adenosine diphosphate; Adenosine triphosphate; Ammonium; Aspartate; Hydrogen Ion; Inosine; Inosinic acid; Phosphate; Protein; Ribose 1-phosphate; Water

Summary:
The salvage of adenine begins with adenine being transporter into the cytosol through a adeP hydrogen symporter. Once in the cytosol adenine is degraded by reacting with a ribose-1-phosphate through an adenosine phosphorylase resulting in the release of a phosphate and adenosine. Adenosine is then deaminated by reacting with water, a hydrogen ion and an adenosine deaminase resulting in the release of an ammonium and a inosine . Inosine can then be phosphorylated through an ATP driven inosine kinase resulting in the release of an ADP, a hydrogen ion and a IMP